A KEGG organism pathway
Organism: Pantoea sp. At-9b (Prokaryotes > Bacteria > Enterobacteria > Pantoea)
Derived from the reference map by orthology, which does not show that the pathway is active here.

[Reaction sequence 1]
Step 1: Nitrate => Nitrite. Nitrite + Acceptor + H2O <=> Nitrate + Reduced acceptor (R00798, EC 1.7.99.-). Catalysed by nitrate reductase (cytochrome): Pat9b_2863; nitrate reductase (cytochrome), electron transfer subunit: Pat9b_2862. Alternatively: 2 Ferrocytochrome + Nitrate <=> 2 Ferricytochrome + Nitrite + H2O (R03071, EC 1.9.6.1). Catalysed by nitrate reductase (cytochrome): Pat9b_2863.
Step 2: Nitrite => Ammonia. Ammonia + 3 NAD+ + 2 H2O <=> Nitrite + 3 NADH + 3 H+ (R00787, EC 1.7.1.15). Catalysed by nitrite reductase (NADH) large subunit: Pat9b_3679; nitrite reductase (NADH) small subunit: Pat9b_3680.

[Further reactions]
- Nitrogen => Ammonia. 16 ATP + Nitrogen + 8 Reduced ferredoxin + 8 H+ + 16 H2O <=> 16 Orthophosphate + 16 ADP + 8 Oxidized ferredoxin + 2 Ammonia + Hydrogen (R05185, EC 1.18.6.1). Catalysed by nitrogenase molybdenum-iron protein alpha chain: Pat9b_4719; nitrogenase iron protein NifH: Pat9b_4720; nitrogenase molybdenum-iron protein beta chain: Pat9b_4718.
- Ammonia => L-Glutamine. ATP + L-Glutamate + Ammonia <=> ADP + Orthophosphate + L-Glutamine (R00253, EC 6.3.1.2). Catalysed by glutamine synthetase: Pat9b_1574, Pat9b_3941, Pat9b_4521.
- L-Glutamate <=> Ammonia. L-Glutamate + NAD+ + H2O <=> 2-Oxoglutarate + Ammonia + NADH + H+ (R00243, EC 1.4.1.3). Catalysed by glutamate dehydrogenase (NAD(P)+): Pat9b_5491.
- L-Glutamate <=> Ammonia. L-Glutamate + NADP+ + H2O <=> 2-Oxoglutarate + Ammonia + NADPH + H+ (R00248, EC 1.4.1.13, 1.4.1.3). Catalysed by glutamate dehydrogenase (NAD(P)+): Pat9b_5491; glutamate synthase (NADPH) large chain: Pat9b_0454.
- L-Glutamine => L-Glutamate. 2 L-Glutamate + NADP+ <=> L-Glutamine + 2-Oxoglutarate + NADPH + H+ (R00114, EC 1.4.1.13). Catalysed by glutamate synthase (NADPH) large chain: Pat9b_0454.
- CO2 => HCO3-. HCO3- + H+ <=> CO2 + H2O (R10092, EC 4.2.1.1). Catalysed by carbonic anhydrase: Pat9b_1275, Pat9b_3472, Pat9b_4446.
- Hydroxylamine => Ammonia. Ammonia + NAD+ + H2O <=> Hydroxylamine + NADH + H+ (R00143, EC 1.7.99.1). Catalysed by hydroxylamine reductase: Pat9b_5800.
- Nitrile => Ammonia. Nitrile + 2 H2O <=> Carboxylate + Ammonia (R00540, EC 3.5.5.1). Catalysed by nitrilase: Pat9b_1901, Pat9b_4185, Pat9b_4815.

Name of this pathway: Nitrogen metabolism - Pantoea sp. At-9b
KEGG pathway pao00910
Class: Metabolism > Energy metabolism

[Modules complete in this genome]
- Dissimilatory nitrate reduction, nitrate => ammonia (M00530)
- Nitrogen fixation, nitrogen => ammonia (M00175)
